Organism: Lampropedia puyangensis. Proteins placed by automatic annotation (unreviewed entries).

Member: thymidylate synthase (EC 2.1.1.45). Genes: thyA (E9531_17230, A0A4S8EMY4)
  dUMP + (6R)-5,10-methylene-5,6,7,8-tetrahydrofolate = 7,8-dihydrofolate + dTMP [RHEA:12104]

Pathway: dTTP biosynthesis (pyrimidine metabolism) in Lampropedia puyangensis.
